Organism: Thermomonospora echinospora. Proteins placed by automatic annotation (unreviewed entries).

Sub-pathway: AMP from ADP
Step 1 of 1: adenylate kinase (EC 2.7.4.3). Genes: adk (SAMN04489712_104427, A0A1H5Z8F6)
  AMP + ATP = 2 ADP [RHEA:12973]

Sub-pathway: AMP from adenine
Step 1 of 1: adenine phosphoribosyltransferase (EC 2.4.2.7). Genes: apt (SAMN04489712_12359, A0A1H6DVJ6)
  AMP + diphosphate = 5-phospho-alpha-D-ribose 1-diphosphate + adenine [RHEA:16609]

Pathway: AMP biosynthesis via salvage pathway (purine metabolism) in Thermomonospora echinospora.
